biotin-carboxyl carrier protein assembly

Organism: Trifolium pratense
Source: RedcloverCyc enzyme list, placed on PMN pathways by enzyme name (computationally predicted pathway/genome database)

Steps:
1. a [biotin carboxyl-carrier protein]-L-lysine + biotin + ATP => diphosphate + AMP + a [biotin carboxyl-carrier protein]-N6-biotinyl-L-lysine + H+ (EC 6.3.4.15; BIOTINLIG-RXN)
   enzyme: biotin-[acetyl-CoA-carboxylase] ligase, encoded by TP57577_TGAC_V2_GENE675, TP57577_TGAC_V2_GENE22343
2. 2 [biotin carboxyl-carrier protein]-N6-biotinyl-L-lysine => a [biotin carboxyl-carrier-protein dimer]-N6-biotinyl-L-lysine (RXN-7101; spontaneous)
3. a [biotin carboxyl-carrier-protein dimer]-N6-biotinyl-L-lysine + hydrogen carbonate + ATP => phosphate + a [carboxyl-carrier protein dimer]-N6-carboxybiotinyl-L-lysine + ADP + H+ (EC 6.3.4.14; BIOTIN-CARBOXYL-RXN)
   enzyme: biotin carboxylase, encoded by TP57577_TGAC_V2_GENE25471, TP57577_TGAC_V2_GENE34613, TP57577_TGAC_V2_GENE28948
   follows step 4
4. acetyl-CoA + a [carboxyl-carrier protein dimer]-N6-carboxybiotinyl-L-lysine => malonyl-CoA + a [biotin carboxyl-carrier-protein dimer]-N6-biotinyl-L-lysine (EC 2.1.3.15; RXN0-5055)
   no enzyme is linked to this step in the database

Genes (5): TP57577_TGAC_V2_GENE675, TP57577_TGAC_V2_GENE22343, TP57577_TGAC_V2_GENE25471, TP57577_TGAC_V2_GENE34613, TP57577_TGAC_V2_GENE28948

Identifier: PWY0-1264
Synonyms: BCCP assembly; [biotin-carboxyl carrier protein]
Pathway class: Generation of Precursor Metabolites and Energy
Linked pathways: acetyl-CoA -> pyruvate decarboxylation to acetyl CoA; malonyl-CoA -> fatty acid biosynthesis initiation I
Evidence in the reference record: experimental

Summary (from the reference record of this pathway):
General Background Biotin-dependent carboxylases constitute a group of enzymes with many common features in structure and mechanism. These enzymes have been identified in prokaryotic and eukaryotic organisms. Some members of this family include acetyl-CoA carboxylase, propionyl-CoA carboxylase, pyruvate decarboxylase and the Propionibacterium freudenreichii transcarboxylase [PMID 8366018]. These enzymes are involved in various metabolic reactions such as lipogenesis, gluconeogenesis, and amino acid metabolism. Another group of bioin-dependent enzymes are the decarboxylases mediating sodium transport [PMID 2896195] (for an example, see biotin-dependent malonate decarboxylase from Malonomonas rubra). The different biotin-dependent enzymes have different architectures in different organisms. For example, eukaryotic acetyl-CoA carboxylases contain three functional modules in one large polypeptide (biotin carboxylase/biotin-carboxyl-carrier protein/carboxyltransferase), eukaryotic propionyl-CoA-carboxylases and bifunctional acetyl/propionyl-CoA carboxylases of Mycobacteria are composed of a coupled biotin carboxylase/biotin-carboxyl-carrier protein polypeptide and separate carboxyltransferase proteins, while all the subunits of Escherichia coli acetyl-CoA carboxylase exist as single proteins [PMID 8102604, 7909542, 8772169]. About This Pathway The enzyme acetyl-CoA carboxylase is one of the key enzymes in the biosynthesis of fatty acids (see superpathway of fatty acid biosynthesis initiation (E. coli)). The Escherichia coli K-12 enzyme complex is composed of two catalytic units and one carrier protein, encoded by four different genes. The catalytic units are biotin carboxylase (BC), a homodimer encoded by the accC gene, and acetyl-CoA carboxylase (ACCT), an α2β2 tetramer, encoded by the accA and accD genes. The carrier protein is the biotin carboxyl carrier protein (BCCP), a homodimer encoded by the accB gene. The BCCP monomer is biotinylated by the enzyme biotin-[acetyl-CoA-carboxylase] ligase. Following dimerization of the biotinylated monomers, biotin carboxylase (BC) catalyzes the addition of CO2 to the carrier protein dimer, forming a carboxylated-biotinylated [BCCP dimer] (carboxy-BCCP). a carboxylated-biotinylated [BCCP dimer] in turn is the substrate for ACCT, which transfers the carboxy group to acetyl-CoA, resulting in the formation of malonyl-CoA and the regeneration of biotin carboxyl carrier protein (dimer). Both biotinylation and carboxylation of the carrier protein require ATP, while the last step, transfer of the carboxy group to acetyl-CoA, does not [PMID 15749055]. The pathway has been summarized by the EC reaction 6.4.1.2, as follows: ATP + acetyl-CoA + hydrogencarbonate → malonyl-CoA + ADP + phosphate + H+
